Hexose metabolism in Tolumonas osonensis

Class: Carbohydrate metabolism. Proteins placed by automatic annotation (unreviewed entries).

Member: aldose 1-epimerase (EC 5.1.3.3). Genes: HNR75_001106 (A0A841G7Y5)
  alpha-D-glucose = beta-D-glucose [RHEA:10264]
